Sphingolipid metabolism in Drosophila willistoni

Class: Lipid metabolism. Proteins placed by automatic annotation (unreviewed entries).

Member. Genes: Dwil\GK25340 (Dwil_GK25340, B4NE76)
  sphinganine + octadecanoyl-CoA = N-(octadecanoyl)-sphinganine + CoA + H(+) [RHEA:36547]
Member. Genes: Dwil\GK19696 (Dwil_GK19696, B4MP51)
  N-(9Z-octadecenoyl)-sphing-4-enine + UDP-alpha-D-xylose = beta-D-xylosyl-(1<->1')-N-(9Z-octadecenoyl)-sphing-4-enine + UDP + H(+) [RHEA:70247]
  UDP-alpha-D-xylose + an N-acylsphing-4-enine = a beta-D-xylosyl-(1<->1')-N-acylsphing-4-enine + UDP + H(+) [RHEA:70243]
